Heparan sulfate biosynthesis in Rhynchophorus ferrugineus

Class: Glycan metabolism. Proteins placed by automatic annotation (unreviewed entries).

Member: protein xylosyltransferase (EC 2.4.2.26). Genes: GWI33_016280 (A0A834I3U4)
  L-seryl-[protein] + UDP-alpha-D-xylose = 3-O-(beta-D-xylosyl)-L-seryl-[protein] + UDP + H(+) [RHEA:50192]
Other members. Genes: GWI33_023130 (A0A834M453)
